Heme O biosynthesis in Sulfurifustis variabilis

Class: Porphyrin-containing compound metabolism. Proteins placed by automatic annotation (unreviewed entries).

Sub-pathway: heme O from protoheme
Step 1 of 1: heme o synthase (EC 2.5.1.141). Genes: cyoE (SVA_0247, A0A1B4V058), cyoE (SVA_0463, A0A1B4V6X0)
  heme b + (2E,6E)-farnesyl diphosphate + H2O = Fe(II)-heme o + diphosphate [RHEA:28070]
